L-proline biosynthesis in Enterocloster lavalensis

Class: Amino-acid biosynthesis. Proteins placed by automatic annotation (unreviewed entries).

Sub-pathway: L-glutamate 5-semialdehyde from L-glutamate
Step 1 of 2: glutamate 5-kinase (EC 2.7.2.11). Genes: proB (SAMN05216313_102229, A0A1I0C0H1)
  L-glutamate + ATP = L-glutamyl 5-phosphate + ADP [RHEA:14877]
Step 2 of 2: glutamate-5-semialdehyde dehydrogenase (EC 1.2.1.41). Genes: proA (SAMN05216313_102226, A0A1I0C224)
  L-glutamate 5-semialdehyde + phosphate + NADP(+) = L-glutamyl 5-phosphate + NADPH + H(+) [RHEA:19541]

Sub-pathway: L-proline from L-glutamate 5-semialdehyde
Step 1 of 1: pyrroline-5-carboxylate reductase (EC 1.5.1.2). Genes: proC (SAMN05216313_1569, A0A1I0K940)
  L-proline + NADP(+) = (S)-1-pyrroline-5-carboxylate + NADPH + 2 H(+) [RHEA:14109]
  L-proline + NAD(+) = (S)-1-pyrroline-5-carboxylate + NADH + 2 H(+) [RHEA:14105]
